Target: Rhd
Organism: Mus musculus (translated from human by orthology)
Identifier: A0A0R4J0A2

Regulation collected from pathway and interaction resources:
Ar (Androgen receptor) induces transcription of Rhd [ExTRI, HTRIdb; PMID 22074952, 20610535]
Foxp3 (Forkhead box protein P3) regulates transcription of Rhd [HTRIdb; PMID 20554955]